Carbon fixation pathways in prokaryotes in Moniliophthora perniciosa (strain FA553 / isolate CP02)
Subsystem of Path2Models BMID000000141409, a genome-scale metabolic model of Moniliophthora perniciosa (strain FA553 / isolate CP02). It holds 21 reactions and 31 genes.
The model assigns no subsystems; reactions are grouped by the KEGG pathway of their KEGG reaction, so a group may be only a fragment of its pathway. Arrows are two-way because the pipeline did not curate directions.

- ADP + phosphate + succinyl-CoA(5-) <=> CoA + succinate(2-) + ATP in the intracellular. Succinate:CoA ligase (ADP-forming) (EC 6.2.1.4, 6.2.1.5), encoded by MPER_11085 or MPER_12266.
- H(+) + succinate(2-) + FAD <=> H(+) + FADH2 + fumarate(2-) in the intracellular. Succinate:(acceptor) oxidoreductase (EC 1.3.5.1, 1.3.99.1), encoded by MPER_05360 or MPER_11995.
- H2O + cis-aconitate(3-) <=> isocitrate(3-) in the intracellular. isocitrate hydro-lyase (cis-aconitate-forming) (EC 4.2.1.3), encoded by MPER_03119.
- CO(2) + 2-oxoglutarate + NADPH <=> NADP(+) + isocitrate(3-) in the intracellular. Isocitrate:NADP+ oxidoreductase (decarboxylating) (EC 1.1.1.42), encoded by MPER_05795.
- H(+) + malonyl-CoA(5-) + NADPH <=> CoA + 3-oxopropanoate + NADP(+) in the intracellular. 3-oxopropanoate:NADP+ oxidoreductase (CoA-malonylating) (EC 1.2.1.-, 1.2.1.18, 1.2.1.75), encoded by MPER_09954.
- (6R)-5,10-methylenetetrahydrofolate + NADP(+) <=> (6R)-5,10-methenyltetrahydrofolate + NADPH in the intracellular. 5,10-methylenetetrahydrofolate:NADP+ oxidoreductase (EC 1.5.1.5), encoded by MPER_10594 or MPER_08362.
- H2O + (6R)-5,10-methenyltetrahydrofolate <=> H(+) + 10-formyltetrahydrofolate(2-) in the intracellular. 5,10-Methenyltetrahydrofolate 5-hydrolase (decyclizing) (EC 3.5.4.9, 6.3.4.3), encoded by MPER_10594.
- ATP + formate + (6S)-5,6,7,8-tetrahydrofolate <=> 10-formyltetrahydrofolate(2-) + ADP + phosphate in the intracellular. Formate:tetrahydrofolate ligase (ADP-forming) (EC 3.5.4.9, 6.3.4.3), encoded by MPER_10594 or MPER_08844.
- H2O + cis-aconitate(3-) <=> citrate in the intracellular. citrate hydro-lyase (cis-aconitate-forming) (EC 4.2.1.3, 4.2.1.4), encoded by MPER_03119.
- CoA + citrate + ATP <=> acetyl-CoA(4-) + oxaloacetate + ADP + phosphate in the intracellular. acetyl-CoA:oxaloacetate C-acetyltransferase [(pro-S)-carboxymethyl-forming, ADP-phosphorylating] (EC 2.3.3.8, 4.1.3.6), encoded by MPER_01718 or MPER_02281 or MPER_02737 or MPER_09164 or MPER_10645 or MPER_12998.
- diphosphate(3-) + AMP + acetyl-CoA(4-) <=> CoA + acetate + ATP in the intracellular. Acetate:CoA ligase (AMP-forming) (EC 6.2.1.1), encoded by MPER_12207.
- acetyl phosphate(2-) + ADP <=> acetate + ATP in the intracellular. ATP:acetate phosphotransferase (EC 2.7.2.1, 2.7.2.15), encoded by MPER_00973.
- CoA + acetoacetyl-CoA(4-) <=> 2 acetyl-CoA(4-) in the intracellular. Acetyl-CoA:acetyl-CoA C-acetyltransferase (EC 2.3.1.16, 2.3.1.9), encoded by MPER_00701.
- H(+) + malonyl-CoA(5-) + ADP + phosphate <=> acetyl-CoA(4-) + ATP + bicarbonate in the intracellular. Acetyl-CoA:carbon-dioxide ligase (ADP-forming) (EC 6.4.1.2), encoded by MPER_11032.
- pyruvate + ATP + bicarbonate <=> H(+) + oxaloacetate + ADP + phosphate in the intracellular. Pyruvate:carbon-dioxide ligase (ADP-forming) (EC 6.4.1.1), encoded by MPER_09591.
- H(+) + NADH(2-) + oxaloacetate <=> NAD(+) + (S)-malate in the intracellular. (S)-malate:NAD+ oxidoreductase (EC 1.1.1.299, 1.1.1.37, 1.1.1.38), encoded by MPER_04599 or MPER_07111.
- H(+) + CO(2) + reduced ferredoxin + acetyl-CoA(4-) <=> CoA + oxidized ferredoxin + pyruvate in the intracellular. pyruvate:ferredoxin 2-oxidoreductase (CoA-acetylating) (EC 1.2.7.-, 1.2.7.1), encoded by MPER_10134 or MPER_12660 or MPER_13026.
- 2 H(+) + CO(2) + 2 reduced ferredoxin + succinyl-CoA(5-) <=> CoA + 2 oxidized ferredoxin + 2-oxoglutarate in the intracellular. 2-oxoglutarate:ferredoxin oxidoreductase (decarboxylating) (EC 1.2.7.3), encoded by MPER_02434 or MPER_03109 or MPER_04039 or MPER_13026.
- H2O + pyruvate + ATP <=> 2 H(+) + AMP + phosphoenolpyruvate + phosphate in the intracellular. ATP:pyruvate,water phosphotransferase (EC 2.7.9.2), encoded by MPER_00642.
- H2O + crotonoyl-CoA(4-) <=> (S)-3-hydroxybutanoyl-CoA(4-) in the intracellular. (S)-3-Hydroxybutanoyl-CoA hydro-lyase (EC 4.2.1.-, 4.2.1.116, 4.2.1.17, 4.2.1.55), encoded by MPER_08546.
- H2O + acryloyl-CoA(4-) <=> 3-hydroxypropanoyl-CoA(4-) in the intracellular. 3-Hydroxypropionyl-CoA hydro-lyase (EC 4.2.1.116, 4.2.1.17), encoded by MPER_08546.